Vesicle trafficking > Golgi-ER retrograde trafficking > protein cargo receptor activities > K/HDEL-signature cargo receptor (ERD2)
Magnolia biondii, MapMan bin assignment (PLAZA 5.0)

Identifier: 22.2.2.4
Parent bin: Vesicle trafficking > Golgi-ER retrograde trafficking > protein cargo receptor activities

Genes assigned to this bin (2):
- MBI07_g00454_MAGBIO
- MBI07_g28645_MAGBIO
